Biotin biosynthesis in Morococcus cerebrosus CIP 81.93

Genome GCF_022749515.1 (Betaproteobacteria); 5 of 8 orthologous groups present.

- UbiE, Ubiquinone/menaquinone biosynthesis C-methylase UbiE/MenG (COG2226): MON37_RS02445 (WP_039409450.1, 222 aa), MON37_RS04205 (WP_242883772.1, 260 aa), MON37_RS04920 (WP_003743261.1, 245 aa), MON37_RS05785 (WP_039405916.1, 193 aa), MON37_RS06550 (WP_039409956.1, 189 aa)
- BioA, Adenosylmethionine-8-amino-7-oxononanoate aminotransferase (COG0161; EC 2.6.1.62): MON37_RS02185 (WP_039406424.1, 430 aa)
  (8S)-8-amino-7-oxononanoate + S-adenosyl-L-methionine = S-adenosyl-4-methylsulfanyl-2-oxobutanoate + (7R,8S)-7,8-diammoniononanoate
- BioD, Dethiobiotin synthetase (COG0132; EC 6.3.3.3): MON37_RS02190 (WP_039406426.1, 222 aa)
  (7R,8S)-7,8-diammoniononanoate + CO2 + ATP = (4R,5S)-dethiobiotin + ADP + phosphate + 3 H(+)
- BioB, Biotin synthase (COG0502; EC 2.8.1.6): MON37_RS06220 (WP_039406944.1, 350 aa)
  (4R,5S)-dethiobiotin + (sulfur carrier)-SH + 2 reduced [2Fe-2S]-[ferredoxin] + 2 S-adenosyl-L-methionine = (sulfur carrier)-H + biotin + 2 5'-deoxyadenosine + 2 L-methionine + 2 oxidized [2Fe-2S]-[ferredoxin]
- BirA2, Biotin-protein ligase (COG0340; EC 6.3.4.15): MON37_RS01240 (WP_039409137.1, 599 aa)
  biotin + L-lysyl-[protein] + ATP = N(6)-biotinyl-L-lysyl-[protein] + AMP + diphosphate + H(+)
Not found in this genome: CypX (COG2124), BioW (COG1424), BioF (COG0156)
